A KEGG organism pathway
Organism: Segatella copri (Prokaryotes > Bacteria > Bacteroidota > Segatella)
Derived from the reference map by orthology, which does not show that the pathway is active here.
Only part of this genome's gene assignments is listed here.

## Reactions
* D-Ribulose 5-phosphate <=> D-Xylulose 5-phosphate (R01529, EC 5.1.3.1). Catalysed by ribulose-phosphate 3-epimerase: rpe (LK433_12175).
* D-Ribulose 5-phosphate <=> D-Ribose 5-phosphate. D-Ribose 5-phosphate <=> D-Ribulose 5-phosphate (R01056, EC 5.3.1.6). Catalysed by ribose 5-phosphate isomerase B: rpiB (LK433_10550).
* D-Fructose 6-phosphate => D-Fructose 1,6-bisphosphate. ATP + D-Fructose 6-phosphate <=> ADP + D-Fructose 1,6-bisphosphate (R00756, EC 2.7.1.11). Catalysed by 6-phosphofructokinase 1: pfkA (LK433_10895).
* 2-Dehydro-3-deoxy-D-gluconate => 2-Dehydro-3-deoxy-6-phospho-D-gluconate. ATP + 2-Dehydro-3-deoxy-D-gluconate <=> ADP + 2-Dehydro-3-deoxy-6-phospho-D-gluconate (R01541, EC 2.7.1.45). Catalysed by 2-dehydro-3-deoxygluconokinase: LK433_00925.
* D-Fructose 1,6-bisphosphate => D-Fructose 6-phosphate. D-Fructose 1,6-bisphosphate + H2O <=> D-Fructose 6-phosphate + Orthophosphate (R00762, EC 3.1.3.11). Catalysed by fructose-1,6-bisphosphatase III: LK433_08740.
* 2-Deoxy-D-ribose 5-phosphate <=> D-Glyceraldehyde 3-phosphate. 2-Deoxy-D-ribose 5-phosphate <=> D-Glyceraldehyde 3-phosphate + Acetaldehyde (R01066, EC 4.1.2.4). Catalysed by deoxyribose-phosphate aldolase: deoC (LK433_02125).

This pathway is Pentose phosphate pathway - Segatella copri.
KEGG pathway pcoi00030
Class: Metabolism > Carbohydrate metabolism
